Amino acid metabolism > degradation > proline
Tripterygium wilfordii, MapMan bin assignment (PLAZA 5.0)

Identifier: 4.2.3
Parent bin: Amino acid metabolism > degradation
Child terms with annotated genes: Amino acid metabolism > degradation > proline > proline dehydrogenase (2); Amino acid metabolism > degradation > proline > delta-1-pyrroline-5-carboxylate dehydrogenase (1)

Amino acid metabolism > degradation > proline > proline dehydrogenase (2):
- TWI34G1036
- TWI60G1043

Amino acid metabolism > degradation > proline > delta-1-pyrroline-5-carboxylate dehydrogenase (1):
- TWI15G0064
